Organism: Brachypodium distachyon
Source: MapMan bin assignment (PLAZA 5.0)

Proton:cation antiporter (6):
- LOC100825959 (sodium/hydrogen exchanger 6)
- LOC100827578 (sodium/hydrogen exchanger 2)
- LOC100833002 (sodium/hydrogen exchanger 6)
- LOC100838830 (sodium/hydrogen exchanger 2)
- LOC100839774 (sodium/hydrogen exchanger 4)
- LOC100840892 (sodium/hydrogen exchanger 2)

Proton:lithium/sodium cation antiporter (1):
- LOC100844706 (sodium/hydrogen exchanger 8)

MapMan bin: Solute transport > carrier-mediated transport > CPA superfamily > CPA-1 family
Identifier: 24.2.8.1
Parent bin: Solute transport > carrier-mediated transport > CPA superfamily
Child terms with annotated genes: Solute transport > carrier-mediated transport > CPA superfamily > CPA-1 family > proton:cation antiporter (NHX) (6); Solute transport > carrier-mediated transport > CPA superfamily > CPA-1 family > proton:lithium/sodium cation antiporter (SOS1) (1)
